A KEGG organism pathway
Organism: Marinobacterium sediminicola (Prokaryotes > Bacteria > other Gammaproteobacteria > Marinobacterium)
Projected from a reference pathway through KEGG orthologs, so not all of it need apply to this organism.

[Reaction sequence 1]
1. Catechol => 2-Hydroxymuconate semialdehyde. Catechol + Oxygen <=> 2-Hydroxymuconate semialdehyde (R00816, EC 1.13.11.2). Catalysed by catechol 2,3-dioxygenase: LN244_11235, LN244_11380, LN244_11500, LN244_11590.
2. 2-Hydroxymuconate semialdehyde => 2-Hydroxymuconate. 2-Hydroxymuconate semialdehyde + NAD+ + H2O <=> 2-Hydroxymuconate + NADH + H+ (R02762, EC 1.2.1.85). Catalysed by aminomuconate-semialdehyde/2-hydroxymuconate-6-semialdehyde dehydrogenase: LN244_11335.
3. 2-Hydroxymuconate <=> gamma-Oxalocrotonate (R03966, EC 5.3.2.6). Catalysed by 4-oxalocrotonate tautomerase: LN244_11310.
4. gamma-Oxalocrotonate => 2-Hydroxy-2,4-pentadienoate. gamma-Oxalocrotonate <=> 2-Hydroxy-2,4-pentadienoate + CO2 (R02602, EC 4.1.1.77). Catalysed by 2-oxo-3-hexenedioate decarboxylase: dmpH (LN244_11315).
5. 2-Hydroxy-2,4-pentadienoate => 4-Hydroxy-2-oxopentanoate. 2-Hydroxy-2,4-pentadienoate + H2O <=> 4-Hydroxy-2-oxopentanoate (R02601, EC 4.2.1.80). Catalysed by 2-keto-4-pentenoate hydratase: mhpD (LN244_12115); 2-oxopent-4-enoate/cis-2-oxohex-4-enoate hydratase: LN244_04775, dmpE (LN244_11330).
6. 4-Hydroxy-2-oxopentanoate => Pyruvate + Acetaldehyde. Acetaldehyde + Pyruvate <=> 4-Hydroxy-2-oxopentanoate (R00750, EC 4.1.3.39). Catalysed by 4-hydroxy 2-oxovalerate aldolase: dmpG (LN244_12105); 4-hydroxy-2-oxovalerate/4-hydroxy-2-oxohexanoate aldolase: dmpG (LN244_04515), dmpG (LN244_04765), dmpG (LN244_11320).
7. Acetaldehyde <=> Acetyl-CoA. Acetaldehyde + CoA + NAD+ <=> Acetyl-CoA + NADH + H+ (R00228, EC 1.2.1.10). Catalysed by acetaldehyde dehydrogenase: LN244_12110; acetaldehyde/propanal dehydrogenase: LN244_04510, LN244_04770, LN244_11325.
8. New starting compound: 4-Methylcatechol => 2-Hydroxy-5-methyl-cis,cis-muconic semialdehyde. 4-Methylcatechol + Oxygen <=> 2-Hydroxy-5-methyl-cis,cis-muconic semialdehyde (R05295, EC 1.13.11.2). Catalysed by catechol 2,3-dioxygenase: LN244_11235, LN244_11380, LN244_11500, LN244_11590.
9. 2-Hydroxy-5-methyl-cis,cis-muconic semialdehyde => 2-Hydroxy-5-methyl-cis,cis-muconate. 2-Hydroxy-5-methyl-cis,cis-muconic semialdehyde + NAD+ + H2O <=> 2-Hydroxy-5-methyl-cis,cis-muconate + NADH + H+ (R05353, EC 1.2.1.85). Catalysed by aminomuconate-semialdehyde/2-hydroxymuconate-6-semialdehyde dehydrogenase: LN244_11335.
10. 2-Hydroxy-5-methyl-cis,cis-muconate <=> 2-Oxo-5-methyl-cis-muconate (R05389, EC 5.3.2.6). Catalysed by 4-oxalocrotonate tautomerase: LN244_11310.
11. 2-Oxo-5-methyl-cis-muconate => 2-Hydroxy-cis-hex-2,4-dienoate. 2-Oxo-5-methyl-cis-muconate <=> 2-Hydroxy-cis-hex-2,4-dienoate + CO2 (R05374, EC 4.1.1.77). Catalysed by 2-oxo-3-hexenedioate decarboxylase: dmpH.
12. 2-Hydroxy-cis-hex-2,4-dienoate => 4-Hydroxy-2-oxohexanoic acid. 2-Hydroxy-cis-hex-2,4-dienoate + H2O <=> 4-Hydroxy-2-oxohexanoic acid (R05864, EC 4.2.1.132). Catalysed by 2-oxopent-4-enoate/cis-2-oxohex-4-enoate hydratase: LN244_04775, dmpE.
13. 4-Hydroxy-2-oxohexanoic acid => Pyruvate + Propanal. Propanal + Pyruvate <=> 4-Hydroxy-2-oxohexanoic acid (R05298, EC 4.1.3.43). Catalysed by 4-hydroxy-2-oxovalerate/4-hydroxy-2-oxohexanoate aldolase: dmpG.
14. Propanal <=> Propanoyl-CoA. Propanal + NAD+ + CoA <=> Propanoyl-CoA + NADH + H+ (R09097, EC 1.2.1.87). Catalysed by acetaldehyde/propanal dehydrogenase: LN244_04510, LN244_04770, LN244_11325.

[Reaction sequence 2]
1. Benzoate => (1R,6S)-1,6-Dihydroxycyclohexa-2,4-diene-1-carboxylate. Benzoate + NADH + H+ + Oxygen <=> (1R,6S)-1,6-Dihydroxycyclohexa-2,4-diene-1-carboxylate + NAD+ (R05621, EC 1.14.12.10). Catalysed by benzoate/toluate 1,2-dioxygenase subunit alpha: benA (LN244_11370); benzoate/toluate 1,2-dioxygenase subunit beta: LN244_11365; benzoate/toluate 1,2-dioxygenase reductase component: LN244_11360.
2. (1R,6S)-1,6-Dihydroxycyclohexa-2,4-diene-1-carboxylate => Catechol. (1R,6S)-1,6-Dihydroxycyclohexa-2,4-diene-1-carboxylate + NAD+ <=> Catechol + NADH + CO2 + H+ (R00813, EC 1.3.1.25). Catalysed by dihydroxycyclohexadiene carboxylate dehydrogenase: LN244_11355.
3. New starting compound: Toluate => cis-1,2-Dihydroxy-4-methylcyclohexa-3,5-diene-1-carboxylate. Toluate + Oxygen + NADH + H+ <=> cis-1,2-Dihydroxy-4-methylcyclohexa-3,5-diene-1-carboxylate + NAD+ (R05290, EC 1.14.12.-). Catalysed by benzoate/toluate 1,2-dioxygenase subunit alpha: benA; benzoate/toluate 1,2-dioxygenase subunit beta: LN244_11365; benzoate/toluate 1,2-dioxygenase reductase component: LN244_11360.
4. cis-1,2-Dihydroxy-4-methylcyclohexa-3,5-diene-1-carboxylate => 4-Methylcatechol. cis-1,2-Dihydroxy-4-methylcyclohexa-3,5-diene-1-carboxylate + NAD+ <=> 4-Methylcatechol + CO2 + NADH + H+ (R05292, EC 1.3.1.67). Catalysed by dihydroxycyclohexadiene carboxylate dehydrogenase: LN244_11355.
5. New starting compound: o-Toluate => 1,2-Dihydroxy-6-methylcyclohexa-3,5-dienecarboxylate. o-Toluate + Oxygen + NADH + H+ <=> 1,2-Dihydroxy-6-methylcyclohexa-3,5-dienecarboxylate + NAD+ (R05428, EC 1.14.12.-). Catalysed by benzoate/toluate 1,2-dioxygenase subunit alpha: benA; benzoate/toluate 1,2-dioxygenase subunit beta: LN244_11365; benzoate/toluate 1,2-dioxygenase reductase component: LN244_11360.
6. 1,2-Dihydroxy-6-methylcyclohexa-3,5-dienecarboxylate => 2,3-Dihydroxytoluene. 1,2-Dihydroxy-6-methylcyclohexa-3,5-dienecarboxylate + NAD+ <=> 2,3-Dihydroxytoluene + NADH + CO2 + H+ (R05314, EC 1.3.1.68). Catalysed by dihydroxycyclohexadiene carboxylate dehydrogenase: LN244_11355.
7. New starting compound: m-Methylbenzoate => 1,6-Dihydroxy-5-methylcyclohexa-2,4-dienecarboxylate. m-Methylbenzoate + NADH + Oxygen + H+ <=> 1,6-Dihydroxy-5-methylcyclohexa-2,4-dienecarboxylate + NAD+ (R05665, EC 1.14.12.-). Catalysed by benzoate/toluate 1,2-dioxygenase subunit alpha: benA; benzoate/toluate 1,2-dioxygenase subunit beta: LN244_11365; benzoate/toluate 1,2-dioxygenase reductase component: LN244_11360.
8. 1,6-Dihydroxy-5-methylcyclohexa-2,4-dienecarboxylate => 2,3-Dihydroxytoluene. 1,6-Dihydroxy-5-methylcyclohexa-2,4-dienecarboxylate + NAD+ <=> 2,3-Dihydroxytoluene + CO2 + NADH + H+ (R05309, EC 1.3.1.-). Catalysed by dihydroxycyclohexadiene carboxylate dehydrogenase: LN244_11355.

[Further reactions]
- Toluate => cis-1,2-Dihydroxy-4-methylcyclohexa-3,5-diene-1-carboxylate. Toluate + Oxygen + NADPH + H+ <=> cis-1,2-Dihydroxy-4-methylcyclohexa-3,5-diene-1-carboxylate + NADP+ (R05291, EC 1.14.12.-). Catalysed by benzoate/toluate 1,2-dioxygenase subunit alpha: benA; benzoate/toluate 1,2-dioxygenase subunit beta: LN244_11365; benzoate/toluate 1,2-dioxygenase reductase component: LN244_11360.
- cis-1,2-Dihydroxy-4-methylcyclohexa-3,5-diene-1-carboxylate => 4-Methylcatechol. cis-1,2-Dihydroxy-4-methylcyclohexa-3,5-diene-1-carboxylate + NADP+ <=> 4-Methylcatechol + CO2 + NADPH + H+ (R05293, EC 1.3.1.67). Catalysed by dihydroxycyclohexadiene carboxylate dehydrogenase: LN244_11355.
- 2,3-Dihydroxytoluene => 2-Hydroxy-6-keto-2,4-heptadienoate. 2,3-Dihydroxytoluene + Oxygen <=> 2-Hydroxy-6-keto-2,4-heptadienoate (R04089, EC 1.13.11.2). Catalysed by catechol 2,3-dioxygenase: LN244_11235, LN244_11380, LN244_11500, LN244_11590.

This pathway is Xylene degradation - Marinobacterium sediminicola.
KEGG pathway msec00622
Class: Metabolism > Xenobiotics biodegradation and metabolism

[Modules complete in this genome]
- Benzoate degradation, benzoate => catechol / methylbenzoate => methylcatechol (M00551)
- Catechol meta-cleavage, catechol => acetyl-CoA / 4-methylcatechol => propanoyl-CoA (M00569)
